Organism: Nipponia nippon. Proteins placed by automatic annotation (unreviewed entries).

Sub-pathway: CTP from cytidine
Step 1 of 3: uridine/cytidine kinase (EC 2.7.1.48). Genes: Y956_02081 (A0A091URE3), Y956_16341 (A0A091UTA7), Y956_03428 (A0A091UY89), Y956_02491 (A0A091VTQ4)
  uridine + ATP = UMP + ADP + H(+) [RHEA:16825]
  cytidine + ATP = CMP + ADP + H(+) [RHEA:24674]

Pathway: CTP biosynthesis via salvage pathway (pyrimidine metabolism) in Nipponia nippon.
